# Bacterial secretion system - Campylobacter hyointestinalis
KEGG pathway chyo03070
Organism: Campylobacter hyointestinalis (Prokaryotes > Bacteria > Campylobacterota > Campylobacter)
The steps and any description are KEGG's general ones. This genome's genes are matched to them by orthology.
Class: Environmental Information Processing > Membrane transport

Genes:
- ctsD (CHH_0895): general secretion pathway protein D [K02453]
- ctsE (CHH_0892): transformation system, type II secretion system ATPase CtsE [K02454; EC 7.4.2.8]
- ctsF (CHH_0891): general secretion pathway protein F [K02455]
- secA (CHH_0504): preprotein translocase, SecA subunit [K03070; EC 7.4.2.8]
- secD (CHH_1069): preprotein translocase subunit SecD [K03072]
- secE (CHH_1329): preprotein translocase subunit SecE [K03073]
- secF (CHH_1068): preprotein translocase subunit SecF [K03074]
- secG (CHH_1755): preprotein translocase subunit SecG [K03075]
- secY (CHH_0100): preprotein translocase subunit SecY [K03076]
- ffh (CHH_1106): signal recognition particle protein [K03106; EC 3.6.5.4]
- ftsY (CHH_1207): fused signal recognition particle receptor [K03110]
- CHH_0325: sec-independent protein translocase protein TatA [K03116]
- CHH_0641: sec-independent protein translocase protein TatB [K03117]
- tatC (CHH_0640): sec-independent protein translocase protein TatC [K03118]
- yajC (CHH_1070): preprotein translocase subunit YajC [K03210]
- oxaA (CHH_0481): YidC/Oxa1 family membrane protein insertase [K03217]
